Pyrimidine metabolism in unclassified Opitutae (metagenomic species pangenome msp_0465)
Subsystem of Gut microbiome atlas model msp_0465, a genome-scale metabolic model of unclassified Opitutae (metagenomic species pangenome msp_0465). It holds 37 reactions.
The model file names no subsystems; reactions are grouped by the subsystem or pathway that their identifiers have in BiGG, VMH, KEGG or MetaCyc, so a group may be only a fragment of its pathway.

reaction | equation | compartment | EC | gene rule | PMID
rxn00107 | ATP + 2'-Deoxy-5-hydroxymethylcytidine-5'-diphosphate <=> ADP + 2'-Deoxy-5-hydroxymethylcytidine-5'-triphosphate | cytosol | 2.7.4.6 | - | -
rxn00117: ATP:nucleoside-diphosphate phosphatransferase | ATP + UDP <=> ADP + UTP | cytosol | 2.7.4.6 | - | -
rxn00410: UTP:ammonia ligase(ADP-forming) | ATP + NH3 + UTP <=> ADP + Phosphate + CTP + 2 H+ | cytosol | 6.3.4.2 | - | -
rxn00409: ATP:nucleoside-diphosphate phosphatransferase | ATP + CDP <=> ADP + CTP | cytosol | 2.7.4.6 | - | -
rxn00412: UTP:ammonia ligase(ADP-forming) | H2O + ATP + L-Glutamine + UTP => ADP + Phosphate + L-Glutamate + CTP + 2 H+ | cytosol | 6.3.4.2 | - | -
rxn05236: Ribonucleotide reductase: UTP | UTP + trdrd => H2O + dUTP + trdox | cytosol | 1.17.4.2 | - | -
rxn01519: dUTP nucleotidohydrolase | H2O + dUTP => PPi + dUMP | cytosol | 3.6.1.19, 3.6.1.23 | - | -
rxn01517: ATP:dTMP phosphotransferase | ATP + dUMP <=> ADP + dUDP | cytosol | 2.7.4.4, 2.7.4.9 | - | -
rxn01678: ATP:nucleoside-diphosphate phosphatransferase | ATP + dUDP <=> ADP + dUTP | cytosol | 2.7.4.6 | - | -
rxn01521: 5'-nucleotidase (dUMP) | H2O + dUMP => Phosphate + H+ + Deoxyuridine | cytosol | 3.1.3.5, 3.1.3.5 | - | -
rxn01518: ATP:deoxyuridine 5'-phosphotransferase | ATP + Deoxyuridine => ADP + dUMP | cytosol | 2.7.1.21 | - | -
rxn01799: deoxyuridine:orthophosphate 2-deoxy-D-ribosyltransferase | Phosphate + H+ + Deoxyuridine <=> Uracil + deoxyribose-1-phosphate | cytosol | 2.4.2.1, 2.4.2.4, 2.4.2.23, 2.4.2.2 | - | -
rxn01366: Uridine:orthophosphate ribosyltransferase | Phosphate + H+ + Uridine <=> Uracil + Ribose 1-phosphate | cytosol | 2.4.2.2, 2.4.2.3 | - | -
rxn01648: Cytidine:orthophosphate alpha-D-ribosyltransferase | Phosphate + H+ + Cytidine <=> Cytosine + Ribose 1-phosphate | cytosol | 2.4.2.2 | - | -
rxn00362: Cytidine-5'-monophosphate phosphoribo(deoxyribo)hydrolase | H2O + CMP <=> ribose-5-phosphate + Cytosine | cytosol | 3.2.2.10 | - | -
rxn01146: Thymidine:orthophosphate deoxyribosyltransferase | Phosphate + H+ + Thymidine <=> Thymine + deoxyribose-1-phosphate | cytosol | 2.4.2.4 | - | -
rxn00363: Cytidine-5'-monophosphate phosphohydrolase | H2O + CMP => Phosphate + H+ + Cytidine | cytosol | 3.1.3.5, 3.1.3.5 | - | -
rxn00365: ATP:cytidine 5'-phosphotransferase | ATP + Cytidine => ADP + CMP | cytosol | 2.7.1.48 | - | -
rxn01368: Cytidine aminohydrolase | H2O + H+ + Cytidine => NH3 + Uridine | cytosol | 3.5.4.5 | - | -
rxn00709: ATP:uridine 5'-phosphotransferase | ATP + Uridine => ADP + UMP | cytosol | 2.7.1.48 | - | -
rxn00119: ATP:nucleoside-phosphate phosphotransferase | ATP + UMP <=> ADP + UDP | cytosol | 2.7.4.4, 2.7.4.14, 2.7.4.22, 2.7.4.- | - | -
rxn00708: Uridine 5'-monophosphate phosphohydrolase | H2O + UMP => Phosphate + H+ + Uridine | cytosol | 3.1.3.5, 3.1.3.5 | - | -
rxn00710: Orotidine-5'-phosphate carboxy-lyase | H+ + Orotidylic acid <=> CO2 + UMP | cytosol | 4.1.1.23 | - | -
rxn00414: Carbon-dioxide:L-glutamine amido-ligase (ADP-forming, | H2O + 2 ATP + L-Glutamine + H2CO3 => 2 ADP + Phosphate + L-Glutamate + H+ + Carbamoylphosphate | cytosol | 6.3.5.5 | - | -
rxn01018: Carbamoyl-phosphate:L-aspartate carbamoyltransferase | L-Aspartate + Carbamoylphosphate => Phosphate + 2 H+ + N-Carbamoyl-L-aspartate | cytosol | 2.1.3.2 | - | -
rxn01465: (S)-Dihydroorotate amidohydrolase | H2O + S-Dihydroorotate <=> H+ + N-Carbamoyl-L-aspartate | cytosol | 3.5.2.3 | - | -
rxn00714: P1,P4-Bis(5'-nucleosyl)-tetraphosphate nucleotidohydrolase | H2O + UppppU => UTP + UMP | cytosol | 3.6.1.17 | - | -
rxn01513: ATP:dTMP phosphotransferase | ATP + dTMP <=> ADP + dTDP | cytosol | 2.7.4.12, 2.7.4.9 | - | -
rxn01800: Deoxycytidine aminohydrolase | H2O + H+ + Deoxycytidine => NH3 + Deoxyuridine | cytosol | 3.5.4.14, 3.5.4.5 | - | -
rxn02522: 2',3'-Cyclic UMP 3'-nucleotidohydrolase | H2O + 2',3'-Cyclic UMP => 3'-UMP | cytosol | 3.1.4.16 | - | -
rxn01367: Uridine 3'-monophosphate phosphohydrolase | H2O + 3'-UMP => Phosphate + H+ + Uridine | cytosol | 3.1.3.6 | - | -
rxn02762: 2',3'-Cyclic CMP 3'-nucleotidohydrolase | H2O + 2',3'-Cyclic CMP => 3'-CMP | cytosol | 3.1.4.16 | - | -
rxn01704: Cytidine 3'-phosphate phosphohydrolase | H2O + 3'-CMP => Phosphate + H+ + Cytidine | cytosol | 3.1.3.6 | - | -
rxn05289: TRDR | NADP + trdrd => NADPH + H+ + trdox | cytosol | 1.6.4.5, 1.8.1.9 | - | -
rxn06075: 2'-Deoxyuridine 5'-diphosphate:oxidized-thioredoxin | UDP + trdrd => H2O + dUDP + trdox | cytosol | 1.17.4.1 | - | -
rxn14299: (S)-dihydroorotate:quinone oxidoreductase | S-Dihydroorotate + Chinone => Orotate + Quinol | cytosol | 1.3.5.2 | - | -
rxn01362: Orotidine-5'-phosphate:pyrophosphate phosphoribosyltransferase | PRPP + Orotate => PPi + Orotidylic acid | cytosol | 2.4.2.10 | - | -